Biotin metabolism in Bacteroides thetaiotaomicron ERR2221264
Subsystem of AGORA2 Bacteroides thetaiotaomicron ERR2221264, a genome-scale metabolic model of Bacteroides thetaiotaomicron ERR2221264, version 2.01. It holds 4 reactions and 8 genes.

1. 8-amino-7-oxononanoate synthase (AOXSr), EC 2.3.1.47
   L-alanine + H+ + Pimeloyl-CoA <-> 8-Amino-7-oxononanoate + CO2 + CoA  (cytosol)
   Genes: ERR2221264.contigs.RAST.CDS.2477 or ERR2221264.contigs.RAST.CDS.3313

2. adenosylmethionine-8-amino-7-oxononanoate transaminase (AMAOTr), EC 2.6.1.62
   8-Amino-7-oxononanoate + S-Adenosyl-L-methionine <-> S-Adenosyl-4-methylthio-2-oxobutanoate + 7,8-Diaminononanoate  (cytosol)
   Genes: ERR2221264.contigs.RAST.CDS.2476

3. dethiobiotin synthase (DBTS), EC 6.3.3.3
   ATP + CO2 + 7,8-Diaminononanoate -> ADP + Dethiobiotin + 3 H+ + phosphate  (cytosol)
   Genes: ERR2221264.contigs.RAST.CDS.2480

4. biotin-carboxyl-carrier-protein:carbon-dioxide ligase (ADP-forming) (BTNCLi)
   Holocarboxylase (biotin covalent bound to Lys residue of apoC) + ATP + Bicarbonate -> ADP + Carboxybiotin-carboxyl-carrier protein + H+ + phosphate  (cytosol)
   Genes: unknown genes and (ERR2221264.contigs.RAST.CDS.2483 or ERR2221264.contigs.RAST.CDS.1720) and (ERR2221264.contigs.RAST.CDS.1719 or ERR2221264.contigs.RAST.CDS.2482)

Genes: ERR2221264.contigs.RAST.CDS.2476, ERR2221264.contigs.RAST.CDS.2477, ERR2221264.contigs.RAST.CDS.3313, ERR2221264.contigs.RAST.CDS.2483, ERR2221264.contigs.RAST.CDS.1720, ERR2221264.contigs.RAST.CDS.1719, ERR2221264.contigs.RAST.CDS.2482, ERR2221264.contigs.RAST.CDS.2480